One subsystem of EMBL GEMs Altererythrobacter namhicola JCM 16345, a genome-scale metabolic model of Altererythrobacter namhicola JCM 16345: 5 reactions and 3 genes.
The model file names no subsystems; reactions are grouped by the subsystem or pathway that their identifiers have in BiGG, VMH, KEGG or MetaCyc, so a group may be only a fragment of its pathway.

- Acetate + ATP + CoA → Acetyl-CoA + AMP + Diphosphate in the cytosol. Acetyl-CoA synthetase (EC 6.2.1.1), encoded by WP_067786905.1.
- Ethanol + NAD+ ⇌ Acetaldehyde + H+ + NADH in the cytosol. Alcohol dehydrogenase (ethanol) (EC 1.1.1.71), encoded by WP_067789927.1.
- Acetol + H+ + NADPH → (S)-Propane-1,2-diol + NADP+ in the cytosol. Aldose reductase (acetol), no gene assigned.
- Reduced glutathione + D-Lactaldehyde + NAD+ ⇌ H+ + (R)-S-Lactoylglutathione + NADH in the cytosol. D-Lactaldehyde NAD+ oxidoreductase (glutathione-formylating), encoded by WP_067789927.1.
- H+ + Oxaloacetate → CO2 + Pyruvate in the cytosol. Oxaloacetate decarboxylase (EC 4.1.1.3), encoded by WP_067789279.1.

Genes: WP_067786905.1, WP_067789927.1, WP_067789279.1

Subsystem: Pyruvate metabolism